Organism: Eragrostis tef
Source: PlantRegMap
Method: promoter motif matches that lie in conserved elements or pass the FunTFBS conservation filter

Targets with a functional binding site (FunTFBS) (4):
maker-scaffold4493-snap-gene-0.46, maker-scaffold4671-augustus-gene-0.32, maker-scaffold6634-augustus-gene-0.15, maker-scaffold8819-augustus-gene-0.16

Targets with a motif in a conserved element (14):
maker-scaffold7178-augustus-gene-0.16, maker-scaffold2327-augustus-gene-1.33, maker-scaffold435-augustus-gene-0.29, snap_masked-scaffold1769-abinit-gene-1.9, maker-scaffold2466-snap-gene-1.43, maker-scaffold4382-augustus-gene-0.29, maker-scaffold3705-snap-gene-1.52, maker-scaffold9786-snap-gene-0.47, maker-scaffold3270-snap-gene-0.45, maker-scaffold7352-snap-gene-1.30, snap_masked-scaffold3078-abinit-gene-3.23, maker-scaffold9016-snap-gene-0.30, snap_masked-scaffold8794-abinit-gene-0.8, maker-scaffold1999-augustus-gene-0.21

Regulon: maker-scaffold1535-snap-gene-0.17 targets
